# Ferrimonas sp. SCSIO 43195

Carbohydrate-active enzymes of this genome, by CAZy family (locus or protein name [GenBank protein]).
Taxonomy ID: 2822844
Lineage: cellular organisms; Bacteria; Pseudomonadati; Pseudomonadota; Gammaproteobacteria; Alteromonadales; Ferrimonadaceae; Ferrimonas; unclassified Ferrimonas
Glycoside Hydrolases (GH) in 19 proteins; GlycosylTransferases (GT) in 35 proteins; Carbohydrate Esterases (CE) in 2 proteins; Carbohydrate-Binding Modules (CBM) in 6 proteins

GH2
  J8Z22_02620 [USD38077.1]
GH3
  J8Z22_00510 (fragment) [USD37705.1]
GH9
  J8Z22_02615 [USD38076.1]
GH13
  J8Z22_18530 [USD36969.1]
GH18
  J8Z22_12690 [USD35902.1]
GH23
  J8Z22_06895 [USD38824.1]
  J8Z22_17965 (MltF) [USD36861.1]
  J8Z22_11945 [USD35758.1]
GH23+CBM50+CBM50+CBM50
  J8Z22_13975 [USD36141.1]
GH73
  J8Z22_05775 (FlgJ) [USD38614.1]
GH77
  J8Z22_15655 (MalQ) [USD36443.1]
GH103
  J8Z22_03530 (MltB) [USD38236.1]
  J8Z22_09565 [USD39311.1]
GHnc
  J8Z22_11800 [USD35731.1]
  J8Z22_05285 [USD39690.1]
  J8Z22_03525 [USD38235.1]
  J8Z22_10945 (MltG) [USD39556.1]
GT1
  J8Z22_20515 [USD39851.1]
GT2
  J8Z22_11680 [USD35709.1]
  J8Z22_11725 [USD35718.1]
  J8Z22_13575 [USD36067.1]
  J8Z22_02580 [USD38070.1]
  J8Z22_07835 [USD39003.1]
  J8Z22_14060 [USD36155.1]
  J8Z22_02545 [USD38063.1]
  J8Z22_06085 [USD38672.1]
  J8Z22_06075 [USD38670.1]
  J8Z22_00735 [USD37748.1]
GT4
  J8Z22_00740 [USD37749.1]
  J8Z22_11645 [USD35703.1]
  J8Z22_13585 [USD36069.1]
  J8Z22_11685 [USD35710.1]
  J8Z22_14300 [USD36201.1]
  J8Z22_12425 (BshA) [USD35849.1]
  J8Z22_11720 [USD35717.1]
GT4+GT26
  J8Z22_13580 [USD36068.1]
GT5
  J8Z22_15680 [USD39799.1]
GT9
  J8Z22_00750 [USD37751.1]
GT19
  J8Z22_17425 (LpxB) [USD36762.1]
GT26
  J8Z22_06095 [USD38674.1]
GT28
  J8Z22_19855 (MurG) [USD37210.1]
GT30
  J8Z22_00760 (WaaA) [USD37753.1]
GT35
  J8Z22_15670 [USD36446.1]
GT51
  J8Z22_01560 [USD37885.1]
  J8Z22_18550 (MrcB) [USD36973.1]
GT81
  J8Z22_18525 [USD36968.1]
GT100
  J8Z22_00725 [USD37747.1]
GT119
  J8Z22_03535 (RodA) [USD38237.1]
  J8Z22_19860 (FtsW) [USD37211.1]
GT121
  J8Z22_11710 [USD35715.1]
GTnc
  J8Z22_11700 [USD35713.1]
CE9
  J8Z22_00515 (NagA) [USD37706.1]
CE11
  J8Z22_19825 (LpxC) [USD37204.1]
CBM48+GH13
  J8Z22_15665 (GlgX) [USD36445.1]
  J8Z22_15660 (GlgB) [USD36444.1]
CBM50
  J8Z22_05165 [USD39687.1]
  J8Z22_21985 [USD37592.1]
  J8Z22_19220 [USD37097.1]